One subsystem of Gut microbiome atlas model msp_0533, a genome-scale metabolic model of unclassified Roseburia (metagenomic species pangenome msp_0533): 11 reactions.
The model file names no subsystems; reactions are grouped by the subsystem or pathway that their identifiers have in BiGG, VMH, KEGG or MetaCyc, so a group may be only a fragment of its pathway.

reaction | equation | compartment | EC | gene rule | PMID
ATP:glycerone phosphotransferase | ATP + Glycerone → ADP + Glycerone-phosphate | cytosol | 2.7.1.29 | - | -
Glycerol:NAD+ oxidoreductase | NADH + H+ + D-Glyceraldehyde → NAD + Glycerol | cytosol | 1.1.1.1, 1.1.1.2, 1.1.1.21, 1.1.1.72 | - | -
ATP:glycerol 3-phosphotransferase | ATP + Glycerol → ADP + Glycerol-3-phosphate | cytosol | 2.7.1.30 | - | -
acyl-CoA:sn-glycerol-3-phosphate 1-O-acyltransferase | Glycerol-3-phosphate + Acyl-CoA → CoA + 1-Acyl-sn-glycerol 3-phosphate | cytosol | 2.3.1.15 | - | -
1-acylglycerol-3-phosphate O-acyltransferase | 1-Acyl-sn-glycerol 3-phosphate + Acyl-CoA → CoA + 1,2-diacyl-sn-glycerol 3-phosphate | cytosol | 2.3.1.51 | - | -
Glycerol:NADP+ oxidoreductase | NADPH + H+ + D-Glyceraldehyde → NADP + Glycerol | cytosol | 1.1.1.1, 1.1.1.2, 1.1.1.21, 1.1.1.72 | - | -
Phosphatidylglycerol:membrane-derived-oligosaccharide-D-glucose | Phosphatidylglycerol + Diglucosyl-diacylglycerol ⇌ 1,2-Diacyl-sn-glycerol + Glycerophosphoglycoglycerolipid | cytosol | 2.7.8.20 | - | -
ATP:1,2-diacylglycerol 3-phosphotransferase | ATP + 1,2-Diacyl-sn-glycerol → ADP + 1,2-diacyl-sn-glycerol 3-phosphate | cytosol | 2.7.1.107 | - | -
1,2-Diacyl-sn-glycerol acylhydrolase | H2O + 1,2-Diacyl-sn-glycerol → Carboxylic acid + H+ + Glyceride | cytosol | 3.1.1.3, 3.1.1.79 | - | -
Glycerol-ester acylhydrolase | H2O + Glyceride → Carboxylic acid + H+ + Glycerol | cytosol | 3.1.1.23, 3.1.1.79 | - | -
Digalactosyl-diacylglycerol galactohydrolase | H2O + DGDG → Galactose + MGDG | cytosol | 3.2.1.22 | - | -

Subsystem: Glycerolipid metabolism